Organism: Cucumis sativus L.
Source: MapMan bin assignment (PLAZA 5.0)

Genes assigned to this bin (2):
- CsaV3_3G038420
- CsaV3_4G023260

MapMan bin: Protein homeostasis > ubiquitin-proteasome system > ubiquitin-fold protein deconjugation > ubiquitin deconjugation > UBP deubiquitinase activities > deubiquitinase (UBP12-13)
Identifier: 19.2.3.1.1.5
Parent bin: Protein homeostasis > ubiquitin-proteasome system > ubiquitin-fold protein deconjugation > ubiquitin deconjugation > UBP deubiquitinase activities
